# Lipid metabolism > fatty acid biosynthesis > endoplasmic reticulum-localized fatty acid elongase (FAE) system > fatty acid elongation complex > condensing enzyme activities

Organism: Triticum turgidum
Source: MapMan bin assignment (PLAZA 5.0)

Lipid metabolism > fatty acid biosynthesis > endoplasmic reticulum-localized fatty acid elongase (FAE) system > fatty acid elongation complex > condensing enzyme activities > 3-ketoacyl-CoA synthase (KCS) (78):
TRITD4Bv1G002130, TRITD4Av1G203220, TRITD3Bv1G166330, TRITD4Bv1G163160, TRITD6Av1G004320, TRITD6Av1G017980, TRITD1Av1G208960, TRITD7Av1G031170, TRITD4Av1G033010, TRITD7Av1G070940, TRITD7Av1G070740, TRITD1Av1G219920, TRITD3Av1G184000, TRITD7Av1G071210, TRITD7Av1G031380, TRITD6Bv1G026200, TRITD1Av1G008870, TRITD5Av1G178110, TRITD5Bv1G167160, TRITD6Av1G031260, TRITD6Av1G204040, TRITD7Av1G070720, TRITD4Bv1G146480, TRITD5Bv1G115360, TRITD1Bv1G202080,
TRITD7Av1G031260, TRITD4Av1G010450, TRITD7Av1G070710, TRITD6Av1G218250, TRITD7Bv1G046900, TRITD2Av1G273760, TRITD5Bv1G167150, TRITD1Av1G009180, TRITD5Av1G178200, TRITD5Bv1G003890, TRITD4Bv1G083350, TRITD4Av1G007890, TRITD2Bv1G237150, TRITD1Bv1G217830, TRITD5Av1G039850, TRITD6Bv1G199310, TRITD4Av1G024010, TRITD1Av1G008010, TRITD6Av1G004970, TRITD4Av1G255880, TRITD4Bv1G136980, TRITD6Bv1G084680, TRITD1Av1G093450, TRITD7Bv1G223290, TRITD4Av1G119210,
TRITD7Bv1G046960, TRITD7Bv1G223260, TRITD1Bv1G012090, TRITD1Bv1G098280, TRITD4Av1G253810, TRITD5Av1G137060, TRITD6Av1G004490, TRITD7Bv1G047010, TRITD6Bv1G225310, TRITD7Av1G270870, TRITD7Bv1G001880, TRITD4Bv1G172850, TRITD7Bv1G144780, TRITD7Bv1G001900, TRITD7Av1G031330, TRITD3Av1G253050, TRITD2Bv1G237100, TRITD7Bv1G001920, TRITD7Av1G201010, TRITD7Av1G031310, TRITD6Av1G225740, TRITD3Bv1G246140, TRITD6Bv1G217110, TRITD1Av1G212700, TRITD6Av1G079470,
TRITD4Av1G002080, TRITD4Bv1G166270, TRITD1Bv1G010360

Lipid metabolism > fatty acid biosynthesis > endoplasmic reticulum-localized fatty acid elongase (FAE) system > fatty acid elongation complex > condensing enzyme activities > condensing enzyme (ELO) (3):
TRITD4Av1G194860, TRITD4Bv1G011000, TRITD5Bv1G003210

Identifier: 5.1.6.1.4
Parent bin: Lipid metabolism > fatty acid biosynthesis > endoplasmic reticulum-localized fatty acid elongase (FAE) system > fatty acid elongation complex
Child terms with annotated genes: Lipid metabolism > fatty acid biosynthesis > endoplasmic reticulum-localized fatty acid elongase (FAE) system > fatty acid elongation complex > condensing enzyme activities > 3-ketoacyl-CoA synthase (KCS) (78); Lipid metabolism > fatty acid biosynthesis > endoplasmic reticulum-localized fatty acid elongase (FAE) system > fatty acid elongation complex > condensing enzyme activities > condensing enzyme (ELO) (3)
